# Protein modification > targeting peptide maturation > mitochondrion

Organism: Hordeum vulgare
Source: MapMan bin assignment (PLAZA 5.0)

Protein modification > targeting peptide maturation > mitochondrion > IMP inner mitochondrial membrane signal peptidase heterodimer (3):
- Horvu_MOREX_6H01G026800
- Horvu_MOREX_4H01G468500
- Horvu_MOREX_2H01G001000

Protein modification > targeting peptide maturation > mitochondrion > MPP mitochondrial signal peptidase heterodimer (5):
- Horvu_MOREX_1H01G485300
- Horvu_MOREX_3H01G123300
- Horvu_MOREX_3H01G398300
- Horvu_MOREX_3H01G692200
- Horvu_MOREX_4H01G387700

Protein modification > targeting peptide maturation > mitochondrion > preprotein processing peptidase (ICP55) (4):
Horvu_MOREX_1H01G136300, Horvu_MOREX_2H01G091500, Horvu_MOREX_5H01G141100, Horvu_MOREX_6H01G269900

Protein modification > targeting peptide maturation > mitochondrion > mitochondrial intermediate peptidase (OCT1/MIP) (1):
Horvu_MOREX_7H01G611100

Protein modification > targeting peptide maturation > mitochondrion > preprotein processing peptidase (ATP23) (2):
- Horvu_MOREX_2H01G502500
- Horvu_MOREX_2H01G502400

Protein modification > targeting peptide maturation > mitochondrion > targeting peptid degrading peptidase (PreP) (1):
Horvu_MOREX_6H01G480500

Identifier: 18.11.2
Parent bin: Protein modification > targeting peptide maturation
Child terms with annotated genes: Protein modification > targeting peptide maturation > mitochondrion > IMP inner mitochondrial membrane signal peptidase heterodimer (3); Protein modification > targeting peptide maturation > mitochondrion > MPP mitochondrial signal peptidase heterodimer (5); Protein modification > targeting peptide maturation > mitochondrion > preprotein processing peptidase (ICP55) (4); Protein modification > targeting peptide maturation > mitochondrion > mitochondrial intermediate peptidase (OCT1/MIP) (1); Protein modification > targeting peptide maturation > mitochondrion > preprotein processing peptidase (ATP23) (2); Protein modification > targeting peptide maturation > mitochondrion > targeting peptid degrading peptidase (PreP) (1)
